Heme O biosynthesis in Flavobacterium stagni

Class: Porphyrin-containing compound metabolism. Proteins placed by automatic annotation (unreviewed entries).

Sub-pathway: heme O from protoheme
Step 1 of 1: heme o synthase (EC 2.5.1.141). Genes: cyoE (EQG61_01000, A0A4Q1KBI2)
  heme b + (2E,6E)-farnesyl diphosphate + H2O = Fe(II)-heme o + diphosphate [RHEA:28070]
